Heme biosynthesis in Octadecabacter arcticus 238

Genome GCF_000155735.2 (Alphaproteobacteria); 10 of 14 orthologous groups present.

- GlnS, Glutamyl-tRNA synthetase (COG0008; EC 6.1.1.17): OA238_RS06605 (WP_015494590.1, 467 aa), OA238_RS11730 (WP_015495319.1, 286 aa), OA238_RS17160 (WP_015496142.1, 440 aa)
- HemB, Delta-aminolevulinic acid dehydratase (porphobilinogen synthase) (COG0113; EC 4.2.1.24): OA238_RS10900 (WP_015495213.1, 336 aa)
- HemC, Porphobilinogen deaminase (COG0181; EC 2.5.1.61): OA238_RS19820 (WP_015496572.1, 321 aa)
- HemD, Uroporphyrinogen-III synthase (COG1587; EC 4.2.1.75): OA238_RS22930 (WP_015497053.1, 229 aa)
- HemE, Uroporphyrinogen-III decarboxylase (COG0407; EC 4.1.1.37): OA238_RS19825 (WP_015496573.1, 345 aa)
- HemF, Coproporphyrinogen III oxidase, oxygen-dependent (COG0408; EC 1.3.3.3): OA238_RS19830 (WP_245581354.1, 293 aa)
- HemN, Coproporphyrinogen III oxidase, SAM-dependent (COG0635; EC 1.3.98.3): OA238_RS24400 (WP_015497260.1, 382 aa)
- HemJ, Protoporphyrinogen oxidase HemJ (COG1981; EC 1.3.99.-): OA238_RS19355 (WP_015496491.1, 137 aa)
- HemH, Protoheme ferro-lyase (ferrochelatase) (COG0276; EC 4.99.1.1): OA238_RS24550 (WP_015497282.1, 355 aa)
- CysG2, Siroheme synthase (precorrin-2 oxidase/ferrochelatase domain) (COG1648; EC 1.3.1.76): OA238_RS11245 (WP_015495259.1, 465 aa)
Not found in this genome: HemA (COG0373), HemL (COG0001), FldA (COG0716), HemY (COG1232)
